Downregulation of SMAD2/3:SMAD4 transcriptional activity

Organism: Mus musculus
Source: Reactome R-MMU-2173795; GO: negative regulation of transcription by RNA polymerase II (GO:0000122)

Inferred computationally, by protein orthology, from the curated human pathway; names of forms and residue numbers follow that pathway's proteins.

Parent pathway: Transcriptional activity of SMAD2/SMAD3:SMAD4 heterotrimer

Evidence (PubMed): 19135894, 10485843, 10531062, 21095583, 10549282, 17591695, 19917253, 10535941, 22045334, 11389444, 11427533, 16751101, 10199400

Steps, following the curated links (steps without a link are placed after those that make their inputs):

Reaction 1: TRIM33 (Ectodermin) binds SMAD heterotrimer in the nucleus
Equation: p-2S-SMAD2,3:SMAD4 + TRIM33 → p-SMAD2,3:SMAD4:TRIM33
Compartment: nucleoplasm
Where:
  p-2S-SMAD2,3:SMAD4 = any of p-2S-SMAD3:p-2S-SMAD3:SMAD4, p-2S-SMAD2:p-2S-SMAD2:SMAD4, p-2S-SMAD2:p-2S-SMAD3:SMAD4
  p-2S-SMAD3:p-2S-SMAD3:SMAD4 = complex of SMAD4, 2 p-S423,425-Smad3
  p-S423,425-Smad3: with O-phospho-L-serine at 423, O-phospho-L-serine at 425
  p-2S-SMAD2:p-2S-SMAD2:SMAD4 = complex of SMAD4, 2 p-S465,467-Smad2
  p-S465,467-Smad2: with O-phospho-L-serine at 465, O-phospho-L-serine at 467
  p-2S-SMAD2:p-2S-SMAD3:SMAD4 = complex of SMAD4, p-S465,467-Smad2, p-S423,425-Smad3
  p-SMAD2,3:SMAD4:TRIM33 = complex of p-2S-SMAD2,3:SMAD4, TRIM33
Evidence (PubMed): 19135894, 15820681, 16751102
Follows, from another pathway: The SMAD2/3:SMAD4 complex transfers to the nucleus (in Signaling by NODAL)
Next: step 2

Reaction 2: TRIM33 monoubiquitinates SMAD4
Equation: p-SMAD2,3:SMAD4:TRIM33 + 3 Ubiquitin → 3 p-2S-Smad2,3 + 3 Ub-SMAD4 (Smad4) + TRIM33
Compartment: nucleoplasm
Catalyst: p-SMAD2,3:SMAD4:TRIM33, ubiquitin-protein transferase activity (active unit: TRIM33) (EC 6.3.2.19)
Where:
  Ubiquitin = any of Ubiquitin (Uba52), Ubiquitin (Ubb 1), Ubiquitin (Pps27a) (Rps27a), Rps27a(77-152), Ubiquitin (Ubc 1), Ubiquitin (Ubc 2), Ubiquitin (Ubc 3), Ubiquitin related 1 (Ubc r1), Ubiquitin (Ubc 4), Ubiquitin (Ubc 5), Ubiquitin (Ubc 6), Ubiquitin (Ubc 7), Ubiquitin (Ubc 8)
  p-2S-Smad2,3 = any of p-S465,467-Smad2, p-S423,425-Smad3
  Ub-SMAD4 (Smad4): with ubiquitinylated lysine
Evidence (PubMed): 19135894, 15820681
Next: step 3

Reaction 3: Ubiquitinated SMAD4 translocates from the nucleus to the cytosol
Equation: Ub-SMAD4 (Smad4) [nucleoplasm] → Ub-SMAD4 (Smad4) [cytosol]
Evidence (PubMed): 19135894, 15820681
Next: step 4

Reaction 4: USP9X (FAM) binds to ubiquitinated SMAD4
Equation: USP9X + Ub-SMAD4 (Smad4) → Ub-SMAD4:USP9X
Compartment: cytosol
Where:
  Ub-SMAD4:USP9X = complex of USP9X, Ub-SMAD4 (Smad4)
Evidence (PubMed): 19135894
Next: step 5

Reaction 5: USP9X (FAM) deubiquitinates SMAD4
Equation: H2O + Ub-SMAD4:USP9X → SMAD4 + USP9X + ubiquitin
Compartment: cytosol
Catalyst: Ub-SMAD4:USP9X, cysteine-type deubiquitinase activity (active unit: USP9X) (EC 3.4.19.12)
Where:
  ubiquitin = any of Ubiquitin (Uba52), Ubiquitin (Ubb 1), Ubiquitin (Pps27a) (Rps27a), Rps27a(77-152), Ubiquitin (Ubc 1), Ubiquitin (Ubc 2), Ubiquitin (Ubc 3), Ubiquitin related 1 (Ubc r1), Ubiquitin (Ubc 4), Ubiquitin (Ubc 5), Ubiquitin (Ubc 6), Ubiquitin (Ubc 7), Ubiquitin (Ubc 8)
Evidence (PubMed): 19135894

Reaction 6: PPM1A protein phosphatase binds phosphorylated SMAD2/3
Equation: PPM1A + p-2S-SMAD2,3:SMAD4 → p-2S-SMAD2,3:SMAD4:PPM1A
Compartment: nucleoplasm
Where:
  p-2S-SMAD2,3:SMAD4:PPM1A = complex of PPM1A, p-2S-SMAD2,3:SMAD4
Evidence (PubMed): 16751101
Follows, from another pathway: The SMAD2/3:SMAD4 complex transfers to the nucleus (in Signaling by NODAL)
Next: step 7

Reaction 7: PPM1A dephosphorylates nuclear SMAD2/3
Equation: 2 H2O + p-2S-SMAD2,3:SMAD4:PPM1A → 3 SMAD4 + 3 SMAD2,3 + PPM1A + 2 Pi
Compartment: nucleoplasm
Catalyst: p-2S-SMAD2,3:SMAD4:PPM1A, protein serine/threonine phosphatase activity (active unit: PPM1A) (EC 3.1.3.16)
Where:
  SMAD2,3 = any of SMAD3, SMAD2
Evidence (PubMed): 16751101
Next: step 8

Reaction 8: Dephosphorylated SMAD2/3 translocates to the cytosol
Equation: SMAD2,3 [nucleoplasm] → SMAD2,3 [cytosol]
Evidence (PubMed): 16751101

Reaction 9: MAPK1 and MAPK3 phosphorylate SMAD2 and SMAD3
Equation: SMAD2,3 + 2 ATP → p-S250-SMAD2,p-S208-SMAD3 + 2 ADP
Compartment: cytosol
Catalyst: p-ERK dimer, protein serine/threonine kinase activity (EC 2.7.11.-)
Where:
  p-S250-SMAD2,p-S208-SMAD3 = any of p-S208-SMAD3 (Smad3), p-S250-SMAD2 (Smad2)
  p-S208-SMAD3 (Smad3): with O-phospho-L-serine at 208
  p-S250-SMAD2 (Smad2): with O-phospho-L-serine at 250
  p-ERK dimer = any of p-T202, Y204 MAPK3 dimer, p-T185,Y187 MAPK1 dimer
  p-T202, Y204 MAPK3 dimer = complex of 2 p-T202,Y204-MAPK3 (Mapk3)
  p-T202,Y204-MAPK3 (Mapk3): with O-phospho-L-threonine at 202, O4'-phospho-L-tyrosine at 204
  p-T185,Y187 MAPK1 dimer = complex of 2 p-T185,Y187-MAPK1 (Mapk1)
  p-T185,Y187-MAPK1 (Mapk1): with O-phospho-L-threonine at 185, O4'-phospho-L-tyrosine at 187
Evidence (PubMed): 12193595, 27153775, 10197981, 16156666, 29577978
Follows, from another pathway: JAK1-activated RAF1 phosphorylates MAPKs (in IFNG signaling activates MAPKs)

Reaction 10: NEDD4L binds phosphorylated linker region of SMAD2/3
Equation: p-T,2S-SMAD2,3:SMAD4 + NEDD4L → p-T-2S-SMAD2,3:SMAD4:NEDDL4
Compartment: nucleoplasm
Where:
  p-T,2S-SMAD2,3:SMAD4 = any of p-T,2S-SMAD2:p-T,2S-SMAD2:SMAD4, p-T,2S-SMAD2:p-T,2S-SMAD3:SMAD4, p-T,2S-SMAD3:p-T,2S-SMAD3:SMAD4
  p-T,2S-SMAD2:p-T,2S-SMAD2:SMAD4 = complex of SMAD4, 2 p-T220,S465,S467-SMAD2 (Smad2)
  p-T220,S465,S467-SMAD2 (Smad2): with O-phospho-L-serine at 465, O-phospho-L-serine at 467, O-phospho-L-threonine at 220
  p-T,2S-SMAD2:p-T,2S-SMAD3:SMAD4 = complex of SMAD4, p-T179,S423,S425-SMAD3 (Smad3), p-T220,S465,S467-SMAD2 (Smad2)
  p-T179,S423,S425-SMAD3 (Smad3): with O-phospho-L-serine at 423, O-phospho-L-serine at 425, O-phospho-L-threonine at 179
  p-T,2S-SMAD3:p-T,2S-SMAD3:SMAD4 = complex of SMAD4, 2 p-T179,S423,S425-SMAD3 (Smad3)
  p-T-2S-SMAD2,3:SMAD4:NEDDL4 = complex of p-T,2S-SMAD2,3:SMAD4, NEDD4L
Evidence (PubMed): 19917253
Follows, from another pathway: Phosphorylation of SMAD2 and SMAD3 linker regions by CDK8 or CDK9 (in SMAD2/SMAD3:SMAD4 heterotrimer regulates transcription)
Next: step 11

Reaction 11: NEDD4L ubiquitinates SMAD2/3
Equation: p-T-2S-SMAD2,3:SMAD4:NEDDL4 + 2 Ubiquitin → Ub-p-T-2S-SMAD2,3:SMAD4 + NEDD4L
Compartment: nucleoplasm
Where:
  Ub-p-T-2S-SMAD2,3:SMAD4 = complex of 2 Ubiquitin, p-T,2S-SMAD2,3:SMAD4
Evidence (PubMed): 19917253
Next: step 12

Reaction 12: Degradation of SMAD2/3:SMAD4 complex (degradation)
Equation: Ub-p-T-2S-SMAD2,3:SMAD4 → (degraded)
Compartment: nucleoplasm
Evidence (PubMed): 19917253

Reaction 13: SMURF2 binds SMAD3 phosphorylated in the linker region
Equation: p-T,2S-SMAD2,3:SMAD4 + SMURF2 → p-T-2S-SMAD2,3:SMAD4:SMURF2
Compartment: nucleoplasm
Where:
  p-T-2S-SMAD2,3:SMAD4:SMURF2 = complex of p-T,2S-SMAD2,3:SMAD4, SMURF2
Evidence (PubMed): 22045334
Follows, from another pathway: Phosphorylation of SMAD2 and SMAD3 linker regions by CDK8 or CDK9 (in SMAD2/SMAD3:SMAD4 heterotrimer regulates transcription)
Next: step 14

Reaction 14: SMURF2 monoubiquitinates SMAD3
Equation: p-T-2S-SMAD2,3:SMAD4:SMURF2 + 6 Ubiquitin → 3 SMAD4 + 3 Ub,p-T,S-SMAD2/3 + SMURF2
Compartment: nucleoplasm
Catalyst: p-T-2S-SMAD2,3:SMAD4:SMURF2, ubiquitin-protein transferase activity (active unit: SMURF2) (EC 6.3.2.19)
Where:
  Ub,p-T,S-SMAD2/3 = any of phospho-Ub,p-T179,S423,S425-SMAD3 (Smad3), phospho-Ub,p-T220,S465,S467-SMAD2 (Smad2)
  phospho-Ub,p-T179,S423,S425-SMAD3 (Smad3): with O-phospho-L-serine at 423, O-phospho-L-serine at 425, O-phospho-L-threonine at 179, ubiquitinylated lysine
  phospho-Ub,p-T220,S465,S467-SMAD2 (Smad2): with O-phospho-L-serine at 465, O-phospho-L-serine at 467, O-phospho-L-threonine at 220, ubiquitinylated lysine
Evidence (PubMed): 22045334

Reaction 15: PARP1 binds SMAD2/3:SMAD4 heterotrimer
Equation: p-2S-SMAD2,3:SMAD4 + PARP1 → p-2S-SMAD2,3:SMAD4:PARP1
Compartment: nucleoplasm
Where:
  p-2S-SMAD2,3:SMAD4:PARP1 = complex of p-2S-SMAD2,3:SMAD4, PARP1
Evidence (PubMed): 21095583
Follows, from another pathway: The SMAD2/3:SMAD4 complex transfers to the nucleus (in Signaling by NODAL)
Next: step 16

Reaction 16: PARP1 ADP-ribosylates SMAD3 and SMAD4
Equation: p-2S-SMAD2,3:SMAD4:PARP1 + NAD → NAM + PARP1 + PAR-SMAD2,3:PAR-SMAD4
Compartment: nucleoplasm
Catalyst: p-2S-SMAD2,3:SMAD4:PARP1, NAD+ poly-ADP-ribosyltransferase activity (active unit: PARP1) (EC 2.4.2.30)
Where:
  NAM = nicotinamide
  PAR-SMAD2,3:PAR-SMAD4 = any of PAR-SMAD3:PAR-SMAD3:PAR-SMAD4, p-2S-SMAD2:PAR-SMAD3:PAR-SMAD4, p-2S-SMAD2:p-2S-SMAD2:PAR-SMAD4
  PAR-SMAD3:PAR-SMAD3:PAR-SMAD4 = complex of phospho-RibC-SMAD4 (Smad4), 2 phospho-2xADPRib-p-S423,S425-SMAD3 (Smad3)
  phospho-RibC-SMAD4 (Smad4): with adenosine diphosphoribosyl (ADP-ribosyl) modified residue
  phospho-2xADPRib-p-S423,S425-SMAD3 (Smad3): with O-phospho-L-serine at 423, O-phospho-L-serine at 425, L-glutamyl-5-poly(ADP-ribose) at 50, L-glutamyl-5-poly(ADP-ribose) at 52
  p-2S-SMAD2:PAR-SMAD3:PAR-SMAD4 = complex of p-S465,467-Smad2, phospho-RibC-SMAD4 (Smad4), phospho-2xADPRib-p-S423,S425-SMAD3 (Smad3)
  p-2S-SMAD2:p-2S-SMAD2:PAR-SMAD4 = complex of 2 p-S465,467-Smad2, phospho-RibC-SMAD4 (Smad4)
Evidence (PubMed): 21095583

Reaction 17: Degradation of ubiquitinated SKI/SKIL (degradation)
Equation: Ub-SKI/Ub-SKIL → (degraded)
Compartment: nucleoplasm
Where:
  Ub-SKI/Ub-SKIL = complex of Ubiquitin, SKI/SKIL
  SKI/SKIL = any of SKI, SKIL
Evidence (PubMed): 17591695, 11389444, 17510063

Reaction 18: TGIF recruits HDAC1 to SMAD2/3:SMAD4 heterotrimer
Equation: TGIF + Hdac1 + p-2S-SMAD2,3:SMAD4 → p-2S-SMAD2/3:SMAD4:TGIF:HDAC1
Compartment: nucleoplasm
Where:
  TGIF = any of TGIF1, TGIF2
  p-2S-SMAD2/3:SMAD4:TGIF:HDAC1 = complex of TGIF, Hdac1, p-2S-SMAD2,3:SMAD4
Evidence (PubMed): 11427533, 10199400
Follows, from another pathway: The SMAD2/3:SMAD4 complex transfers to the nucleus (in Signaling by NODAL)

Reaction 19: ATP1B4 binds SNW1
Equation: Snw1 [nucleoplasm] + ATP1B4 [nuclear envelope] → ATP1B4:SNW1 [nucleoplasm]
Where:
  ATP1B4:SNW1 = complex of Snw1, ATP1B4
Evidence (PubMed): 17592128

Reaction 20: SKI/SKIL binds SMAD complex, suppressing TGF-beta signaling
Equation: p-2S-SMAD2,3:SMAD4 + SKI/SKIL + NCOR1, NCOR2 → p-2S-SMAD2,3:SMAD4:SKI/SKIL:NCOR
Compartment: nucleoplasm
Where:
  NCOR1, NCOR2 = any of NCOR1, NCOR2
  p-2S-SMAD2,3:SMAD4:SKI/SKIL:NCOR = complex of p-2S-SMAD2,3:SMAD4, SKI/SKIL, NCOR1, NCOR2
Evidence (PubMed): 10535941, 11389444, 10485843, 10531062, 10549282
Follows, from another pathway: The SMAD2/3:SMAD4 complex transfers to the nucleus (in Signaling by NODAL)

Reaction 21: Ubiquitin-dependent degradation of the SMAD complex terminates TGF-beta signaling (degradation)
Equation: p-2S-SMAD2,3:SMAD4 → (degraded)
Compartment: nucleoplasm
Catalyst: Nuclear ubiquitin ligase, ubiquitin-protein transferase activity
Where:
  Nuclear ubiquitin ligase = any of Ube2d1, UBE2D3
Evidence (PubMed): 10587654, 10587642
Follows, from another pathway: The SMAD2/3:SMAD4 complex transfers to the nucleus (in Signaling by NODAL)

Genes (26): Atp1b4, Hdac1, Mapk1, Mapk3, Ncor1, Ncor2, Nedd4l, Parp1, Ppm1a, Rps27a, Ski, Skil, Smad2, Smad3, Smad4, Smurf2, Snw1, Tgif1, Tgif2, Trim33, Uba52, Ubb, Ubc, Ube2d1, Ube2d3, Usp9x